Base excision repair - Undibacterium sp. KW1
KEGG pathway und03410
Organism: Undibacterium sp. KW1 (Prokaryotes > Bacteria > Betaproteobacteria > Undibacterium)
Genes are placed on KEGG's reference pathway by orthology. The organism may not use every step.
Only part of this genome's gene assignments is listed here.
Class: Genetic Information Processing > Replication and repair

Genes
xth-2 (UNDKW_2960): exodeoxyribonuclease III [K01142; EC 3.1.11.2]
exoA (UNDKW_5293): exodeoxyribonuclease [K01142; EC 3.1.11.2]
tag (UNDKW_0644): DNA-3-methyladenine glycosylase I [K01246; EC 3.2.2.20]
ligA (UNDKW_2496): DNA ligase [K01972; EC 6.5.1.2]
polA (UNDKW_4528): DNA polymerase I [K02335; EC 2.7.7.7]
mutY (UNDKW_0639): A/G-specific adenine glycosylase [K03575; EC 3.2.2.31]
recJ (UNDKW_2382): single-stranded-DNA-specific exonuclease [K07462; EC 3.1.-.-]
mutM (UNDKW_0637): formamidopyrimidine-DNA glycosylase [K10563; EC 3.2.2.23, 4.2.99.18]
nth (UNDKW_2841): endonuclease III [K10773; EC 3.2.2.-, 4.2.99.18]
Ada (UNDKW_5742): DNA methylase [K13529; EC 3.2.2.21]
UNDKW_1927: hypothetical protein [K21929; EC 3.2.2.27]
